IMP biosynthesis via de novo pathway in Paracoccus sulfuroxidans

Class: Purine metabolism. Proteins placed by automatic annotation (unreviewed entries).

Sub-pathway: IMP from 5-formamido-1-(5-phospho-D-ribosyl)imidazole-4-carboxamide
Step 1 of 1: IMP cyclohydrolase (EC 3.5.4.10); phosphoribosylaminoimidazolecarboxamide formyltransferase (EC 2.1.2.3). Genes: purH (IQ24_02386, A0A562NM13)
  IMP + H2O = 5-formamido-1-(5-phospho-D-ribosyl)imidazole-4-carboxamide [RHEA:18445]
  (6R)-10-formyltetrahydrofolate + 5-amino-1-(5-phospho-beta-D-ribosyl)imidazole-4-carboxamide = 5-formamido-1-(5-phospho-D-ribosyl)imidazole-4-carboxamide + (6S)-5,6,7,8-tetrahydrofolate [RHEA:22192]

Sub-pathway: N(1)-(5-phospho-D-ribosyl)glycinamide from 5-phospho-alpha-D-ribose 1-diphosphate
Step 1 of 2: amidophosphoribosyltransferase (EC 2.4.2.14). Genes: purF (IQ24_02823, A0A562NLS7)
  5-phospho-beta-D-ribosylamine + L-glutamate + diphosphate = 5-phospho-alpha-D-ribose 1-diphosphate + L-glutamine + H2O [RHEA:14905]
Step 2 of 2: phosphoribosylamine--glycine ligase (EC 6.3.4.13). Genes: purD (IQ24_00182, A0A562P0P4)
  5-phospho-beta-D-ribosylamine + glycine + ATP = N(1)-(5-phospho-beta-D-ribosyl)glycinamide + ADP + phosphate + H(+) [RHEA:17453]

Sub-pathway: N(2)-formyl-N(1)-(5-phospho-D-ribosyl)glycinamide from N(1)-(5-phospho-D-ribosyl)glycinamide (10-formyl THF route)
Step 1 of 1: phosphoribosylglycinamide formyltransferase 1 (EC 2.1.2.2). Genes: purN (IQ24_02835, A0A562NLE9)
  N(1)-(5-phospho-beta-D-ribosyl)glycinamide + (6R)-10-formyltetrahydrofolate = N(2)-formyl-N(1)-(5-phospho-beta-D-ribosyl)glycinamide + (6S)-5,6,7,8-tetrahydrofolate + H(+) [RHEA:15053]

Sub-pathway: 5-amino-1-(5-phospho-D-ribosyl)imidazole from N(2)-formyl-N(1)-(5-phospho-D-ribosyl)glycinamide
Step 1 of 2: phosphoribosylformylglycinamidine synthase (EC 6.3.5.3). Genes: purS (IQ24_00846, A0A562NY19), purL (IQ24_00249, A0A562P113)
  N(2)-formyl-N(1)-(5-phospho-beta-D-ribosyl)glycinamide + L-glutamine + ATP + H2O = 2-formamido-N(1)-(5-O-phospho-beta-D-ribosyl)acetamidine + L-glutamate + ADP + phosphate + H(+) [RHEA:17129]
Step 1 of 2: phosphoribosylformylglycinamidine synthase (EC 6.3.5.3); glutaminase (EC 3.5.1.2). Genes: purQ (IQ24_03332, A0A562ND77)
  N(2)-formyl-N(1)-(5-phospho-beta-D-ribosyl)glycinamide + L-glutamine + ATP + H2O = 2-formamido-N(1)-(5-O-phospho-beta-D-ribosyl)acetamidine + L-glutamate + ADP + phosphate + H(+) [RHEA:17129]
  L-glutamine + H2O = L-glutamate + NH4(+) [RHEA:15889]
Step 2 of 2: phosphoribosylformylglycinamidine cyclo-ligase (EC 6.3.3.1). Genes: purM (IQ24_02836, A0A562NL92)
  2-formamido-N(1)-(5-O-phospho-beta-D-ribosyl)acetamidine + ATP = 5-amino-1-(5-phospho-beta-D-ribosyl)imidazole + ADP + phosphate + H(+) [RHEA:23032]

Sub-pathway: 5-amino-1-(5-phospho-D-ribosyl)imidazole-4-carboxylate from 5-amino-1-(5-phospho-D-ribosyl)imidazole (N5-CAIR route)
Step 1 of 2: 5-(carboxyamino)imidazole ribonucleotide synthase (EC 6.3.4.18). Genes: purK (IQ24_01588, A0A562NSE5)
  5-amino-1-(5-phospho-beta-D-ribosyl)imidazole + hydrogencarbonate + ATP = 5-carboxyamino-1-(5-phospho-D-ribosyl)imidazole + ADP + phosphate + 2 H(+) [RHEA:19317]
Step 2 of 2: 5-(carboxyamino)imidazole ribonucleotide mutase (EC 5.4.99.18). Genes: purE (IQ24_01587, A0A562NS99)
  5-carboxyamino-1-(5-phospho-D-ribosyl)imidazole + H(+) = 5-amino-1-(5-phospho-D-ribosyl)imidazole-4-carboxylate [RHEA:13193]

Sub-pathway: 5-amino-1-(5-phospho-D-ribosyl)imidazole-4-carboxamide from 5-amino-1-(5-phospho-D-ribosyl)imidazole-4-carboxylate
Step 1 of 2: phosphoribosylaminoimidazolesuccinocarboxamide synthase (EC 6.3.2.6). Genes: purC (IQ24_00847, A0A562NZB9)
  5-amino-1-(5-phospho-D-ribosyl)imidazole-4-carboxylate + L-aspartate + ATP = (2S)-2-[5-amino-1-(5-phospho-beta-D-ribosyl)imidazole-4-carboxamido]succinate + ADP + phosphate + 2 H(+) [RHEA:22628]
Step 2 of 2: adenylosuccinate lyase (EC 4.3.2.2). Genes: IQ24_00767 (A0A562NXL5)
  (2S)-2-[5-amino-1-(5-phospho-beta-D-ribosyl)imidazole-4-carboxamido]succinate = 5-amino-1-(5-phospho-beta-D-ribosyl)imidazole-4-carboxamide + fumarate [RHEA:23920]
  N(6)-(1,2-dicarboxyethyl)-AMP = fumarate + AMP [RHEA:16853]

Sub-pathway: formate from 10-formyl-5,6,7,8-tetrahydrofolate
Step 1 of 1: formyltetrahydrofolate deformylase (EC 3.5.1.10). Genes: purU (IQ24_01743, A0A562NSX5), purU (IQ24_00435, A0A562P2T2)
  (6R)-10-formyltetrahydrofolate + H2O = (6S)-5,6,7,8-tetrahydrofolate + formate + H(+) [RHEA:19833]
